Lipopolysaccharide biosynthesis in Sulfurimonas gotlandica GD1

Class: Bacterial outer membrane biogenesis. Proteins placed by automatic annotation (unreviewed entries).

Member: 3-deoxy-8-phosphooctulonate synthase (EC 2.5.1.55). Genes: kdsA (SMGD1_0827, B6BM68)
  D-arabinose 5-phosphate + phosphoenolpyruvate + H2O = 3-deoxy-alpha-D-manno-2-octulosonate-8-phosphate + phosphate [RHEA:14053]
